KBase model GCF_000147875.1: Methane metabolism
Organism: Methanolacinia petrolearia DSM 11571
11 reactions and 26 genes.
The model file names no subsystems; reactions are grouped by the subsystem or pathway that their identifiers have in BiGG, VMH, KEGG or MetaCyc, so a group may be only a fragment of its pathway.

reaction | equation | compartment | EC | gene rule | PMID
D-Fructose-1,6-bisphosphate 1-phosphohydrolase | H2O + D-fructose-1,6-bisphosphate ⇌ Phosphate + D-fructose-6-phosphate | cytosol | 3.1.3.11 | MPET_RS08540 | -
D-arabino-hex-3-ulose-6-phosphate isomerase | D-arabino-6-Phospho-hex-3-ulose ⇌ D-fructose-6-phosphate | cytosol | 5.3.1.27 | hxlB and hxlB | -
D-fructose-1,6-bisphosphate D-glyceraldehyde-3-phosphate-lyase (glycerone-phosphate-forming) | D-fructose-1,6-bisphosphate ⇌ Glycerone-phosphate + Glyceraldehyde3-phosphate | cytosol | 4.1.2.13 | MPET_RS06790 | -
5,10-Methylenetetrahydromethanopterin:coenzyme-F420 oxidoreductase | Reduced coenzyme F420 + 5,10-Methylenetetrahydromethanopterin ⇌ Coenzyme F420 + 5-Methyl-H4MPT | cytosol | 1.5.98.2, 1.5.99.11 | MPET_RS11005 | -
Hydrogen:Coenzyme F420 oxidoreductase | Coenzyme F420 + H2 ⇌ Reduced coenzyme F420 | cytosol | 1.12.98.1 | frhB or frhG or frhA | -
5,10-Methylenetetrahydromethanopterin:coenzyme-F420 oxidoreductase | H+ + Coenzyme F420 + 5,10-Methylenetetrahydromethanopterin ⇌ Reduced coenzyme F420 + 5,10-Methenyltetrahydromethanopterin | cytosol | 1.12.98.2, 1.5.98.1, 1.5.99.9 | MPET_RS11030 | -
5,10-Methenyltetrahydromethanopterin 10-hydrolase (decyclizing) | H2O + 5,10-Methenyltetrahydromethanopterin ⇌ H+ + 5-Formyl-H4MPT | cytosol | 3.5.4.27 | mch | -
Formylmethanofuran:5,6,7,8-tetrahydromethanopterin 5-formyltransferase | Methanofuran + 5-Formyl-H4MPT → H+ + Formylmethanofuran + H4MPT | cytosol | 2.3.1.101 | fhcD and fhcD | -
5-Methyl-5,6,7,8-tetrahydromethanopterin:2-mercaptoethanesulfonate 2-methyltransferas | CoM + 5-Methyl-H4MPT ⇌ H4MPT + Methyl CoM | cytosol | 2.1.1.86 | MPET_RS12160 or mtrE or (mtrA and mtrA) or mtrB or mtrH or mtrD or mtrC | -
2-(Methylthio)ethanesulfonate:N-(7-thioheptanoyl)-3-O-phosphothreonine S-(2-sulfoethyl)thiotransferase | Methyl CoM + HTP ⇌ H+ + Methane + CoM-S-S-CoB | cytosol | 2.8.4.1 | (mcrG and mcrG) or (mcrA and mcrA) or (mcrB and mcrB) | -
Coenzyme B:coenzyme M:methanophenazine oxidoreductase | H+ + CoM-S-S-CoB + Dihydromethanophenazine → CoM + HTP + Methanophenazine | cytosol | 1.8.98.1 | (hdrB and hdrB) or (hdrC and hdrC) or (MPET_RS12475 and MPET_RS06225 and MPET_RS12505 and MPET_RS04725) | -

Genes: MPET_RS08540, MPET_RS06790, MPET_RS11005, hdrB, hdrC, MPET_RS12475, MPET_RS06225, MPET_RS12505, MPET_RS04725, fhcD, mcrG, mcrA, mcrB, frhB, frhG, frhA, MPET_RS12160, mtrE, mtrA, mtrB, mtrH, mtrD, mtrC, hxlB, MPET_RS11030, mch